Clusters of the STRING functional association network
Organism: Methanosarcina barkeri 3
Each line gives the genes, then the name.

AKB80807.1, AKB81327.1, AKB83225.1, AKB83854.1, AKB83855.1 -> Oxoprolinase family
AKB80608.1, AKB80609.1, AKB80610.1, AKB81712.1, AKB81713.1, AKB81715.1, AKB81878.1, AKB81879.1, AKB81880.1, AKB82104.1, AKB82105.1, AKB82106.1, AKB82107.1 -> Mixed, incl. Amino acid permease, and Major facilitator superfamily
AKB81712.1, AKB81713.1, AKB81715.1, AKB81878.1, AKB81879.1, AKB81880.1 -> Mixed, incl. Amino acid permease, and Winged helix-turn-helix
AKB83451.1, AKB83452.1, AKB83536.1, AKB83537.1, AKB83538.1 -> Mixed, incl. Clostridial hydrophobic repeat, and SnoaL-like domain
AKB81181.1, AKB81182.1, AKB81183.1, AKB81228.1, AKB81229.1, AKB81230.1, AKB82322.1, AKB82462.1, AKB82633.1, AKB82634.1, AKB82713.1, AKB83241.1, mntP, AKB83353.1, AKB83354.1, AKB83624.1 -> Mostly uncharacterized, incl. Transition metal ion transmembrane transporter activity, and Cytochrome b5-like Heme/Steroid binding domain
AKB82462.1, AKB82633.1, AKB82634.1, AKB82713.1, mntP, AKB83624.1 -> Mixed, incl. Ferritin-like diiron domain, and Thioredoxin
AKB80667.1, AKB80668.1, AKB80669.1, dtdA, ftsZ-2 -> PmbA/TldA metallopeptidase domain 1, and Cell division site
AKB81181.1, AKB81182.1, AKB81183.1, AKB82322.1, AKB83241.1, AKB83353.1, AKB83354.1 -> Mixed, incl. Magnesium ion transport, and Cytochrome b5-like Heme/Steroid binding domain
kptA, AKB80961.1, AKB80962.1, AKB80963.1, AKB81187.1, AKB81280.1, AKB81328.1, AKB81952.1, AKB81967.1, AKB82221.1, AKB82222.1, AKB82659.1, AKB82660.1, AKB82679.1, AKB82680.1, AKB82681.1, AKB82696.1, AKB82848.1, AKB82960.1, AKB83099.1, AKB83157.1, AKB83158.1, AKB83159.1, AKB83685.1, AKB83828.1, AKB83973.1, AKB84013.1, AKB84014.1, AKB84015.1, AKB84016.1 -> Mixed, incl. TRAM domain, and Acetyltransferase (GNAT) domain
kptA, AKB80961.1, AKB80962.1, AKB80963.1, AKB81187.1, AKB81280.1, AKB81952.1, AKB82221.1, AKB82222.1, AKB82679.1, AKB82680.1, AKB82681.1, AKB82960.1, AKB83099.1, AKB83157.1, AKB83158.1, AKB83159.1, AKB83828.1, AKB83973.1, AKB84013.1, AKB84014.1, AKB84015.1, AKB84016.1 -> Mixed, incl. TRAM domain, and Probable transposase, IS891/IS1136/IS1341
kptA, AKB80961.1, AKB80962.1, AKB80963.1, AKB81187.1, AKB81280.1, AKB81952.1, AKB82221.1, AKB82222.1, AKB82960.1, AKB83099.1, AKB84013.1, AKB84014.1, AKB84015.1, AKB84016.1 -> Mixed, incl. TRAM domain, and Probable transposase, IS891/IS1136/IS1341
AKB81280.1, AKB81952.1, AKB82221.1, AKB82222.1, AKB83099.1 -> Mixed, incl. Vitamin catabolic process, and Transcriptional regulator MarR-type, conserved site
AKB81187.1, AKB84013.1, AKB84014.1, AKB84015.1, AKB84016.1 -> TRAM domain
AKB82679.1, AKB82680.1, AKB82681.1, AKB83828.1, AKB83973.1 -> Acetate transporter GPR1/FUN34/SatP family, and Chromatin remodeling
AKB81328.1, AKB81967.1, AKB82696.1, AKB82848.1, AKB83685.1 -> YitH, acetyltransferase (GNAT) domain, and NatA complex
AKB80671.1, AKB80975.1, AKB80998.1, AKB81134.1, AKB81373.1, AKB81524.1, AKB81525.1, AKB81526.1, AKB81527.1, AKB83967.1 -> Mixed, incl. UspA, and Sulfatase
AKB80975.1, AKB81524.1, AKB81525.1, AKB81526.1, AKB81527.1 -> Mixed, incl. Sulfatase, and Zn-dependent metallo-hydrolase RNA specificity domain
pth, AKB80646.1, truD, AKB80795.1, taw2, taw1 -> Mixed, incl. SAM-dependent methyltransferase TRM5/TYW2-type, and Transglutaminase-like
AKB80723.1, AKB80832.1, AKB80833.1, htpX, AKB80943.1, AKB80978.1, AKB80979.1, AKB80980.1, AKB80999.1, AKB81000.1, AKB81351.1, AKB81352.1, AKB81353.1, AKB81354.1, AKB81533.1, AKB81534.1, AKB81535.1, AKB81725.1, AKB81726.1, AKB81763.1, AKB81764.1, AKB81765.1, AKB81949.1, AKB81950.1, AKB82323.1, AKB82445.1, AKB82446.1, AKB82483.1, AKB82733.1, AKB82928.1, AKB82929.1, hppA, AKB83965.1 -> Mostly uncharacterized, incl. PspA/IM30, and Protein of unknown function DUF1614
htpX, AKB80943.1, AKB80978.1, AKB80979.1, AKB80980.1, AKB80999.1, AKB81000.1, AKB81351.1, AKB81352.1, AKB81353.1, AKB81354.1, AKB81725.1, AKB81726.1, AKB81949.1, AKB81950.1, AKB82323.1, AKB82445.1, AKB82446.1, AKB82483.1 -> Mixed, incl. PspA/IM30, and Protein of unknown function DUF1614
htpX, AKB80943.1, AKB80978.1, AKB80979.1, AKB80980.1, AKB80999.1, AKB81000.1, AKB81725.1, AKB81726.1, AKB81949.1, AKB81950.1, AKB82323.1, AKB82483.1 -> Mixed, incl. PspA/IM30, and Yip1 domain
htpX, AKB80943.1, AKB80999.1, AKB81000.1, AKB81949.1, AKB81950.1 -> Mixed, incl. PspA/IM30, and Peptidase M48, protease HtpX, putative
AKB81351.1, AKB81352.1, AKB81353.1, AKB81354.1, AKB82445.1, AKB82446.1 -> Mostly uncharacterized, incl. Protein of unknown function DUF1614
AKB80723.1, AKB80832.1, AKB80833.1, AKB81533.1, AKB81534.1, AKB81535.1, AKB81763.1, AKB81764.1, AKB81765.1, AKB82733.1, AKB82928.1, AKB82929.1, hppA -> Mixed, incl. Protein of unknown function DUF1646, and RDD family
AKB80723.1, AKB80832.1, AKB80833.1, AKB82928.1, AKB82929.1, hppA -> Mixed, incl. Protein of unknown function DUF1646, and Inorganic diphosphatase activity
AKB80676.1, AKB80677.1, AKB80686.1, AKB80687.1, AKB80688.1, AKB80689.1, AKB80926.1, AKB80927.1, AKB80928.1, AKB81059.1, AKB81169.1, AKB81170.1, AKB81171.1, AKB81447.1, AKB81448.1, AKB81449.1, AKB81450.1, AKB81451.1, AKB81662.1, AKB81664.1, AKB81665.1, AKB81666.1, AKB81667.1, AKB81669.1, AKB81702.1, AKB81718.1, AKB81777.1, AKB81778.1, AKB81940.1, AKB81941.1, AKB81942.1, AKB81943.1, AKB82019.1, AKB82358.1, AKB82787.1, AKB82788.1, AKB82789.1, AKB82790.1, AKB82986.1, AKB82987.1, AKB82988.1, AKB82989.1, AKB82990.1, AKB82991.1, AKB83091.1, AKB83316.1, AKB83431.1, AKB83544.1, AKB83545.1, AKB83814.1, AKB84019.1, AKB84020.1, AKB84021.1, AKB84022.1, AKB84023.1 -> Mixed, incl. Toxin-antitoxin complex, and DNA modification
AKB80676.1, AKB80677.1, AKB80686.1, AKB80687.1, AKB80688.1, AKB80689.1, AKB81059.1, AKB81169.1, AKB81170.1, AKB81171.1, AKB81447.1, AKB81448.1, AKB81449.1, AKB81450.1, AKB81451.1, AKB81662.1, AKB81664.1, AKB81665.1, AKB81666.1, AKB81667.1, AKB81669.1, AKB81702.1, AKB82358.1, AKB82787.1, AKB82788.1, AKB82789.1, AKB82790.1, AKB82986.1, AKB82987.1, AKB82988.1, AKB82989.1, AKB82990.1, AKB82991.1, AKB83091.1, AKB83316.1, AKB83544.1, AKB83545.1, AKB84019.1, AKB84020.1, AKB84021.1, AKB84022.1, AKB84023.1 -> Mixed, incl. Toxin-antitoxin complex, and DNA modification
AKB80676.1, AKB80677.1, AKB80686.1, AKB80687.1, AKB80688.1, AKB80689.1, AKB81059.1, AKB81169.1, AKB81170.1, AKB81171.1, AKB81447.1, AKB81448.1, AKB81449.1, AKB81450.1, AKB81451.1, AKB81662.1, AKB81664.1, AKB81665.1, AKB81666.1, AKB81667.1, AKB81669.1, AKB81702.1, AKB82358.1, AKB82787.1, AKB82788.1, AKB82789.1, AKB82790.1, AKB82986.1, AKB82987.1, AKB82988.1, AKB82989.1, AKB82990.1, AKB82991.1, AKB83091.1, AKB83316.1, AKB83544.1, AKB83545.1 -> Mixed, incl. TTHA1013/TTHA0281-like, and DNA modification
AKB80676.1, AKB80677.1, AKB80686.1, AKB80687.1, AKB80688.1, AKB80689.1, AKB81059.1, AKB81169.1, AKB81170.1, AKB81171.1, AKB81447.1, AKB81448.1, AKB81449.1, AKB81450.1, AKB81451.1, AKB81662.1, AKB81669.1, AKB81702.1, AKB83091.1, AKB83316.1 -> Mixed, incl. DNA modification, and RecF-like
AKB81059.1, AKB81169.1, AKB81170.1, AKB81171.1, AKB81447.1, AKB81448.1, AKB81449.1, AKB81450.1, AKB81451.1, AKB81662.1, AKB81669.1, AKB81702.1, AKB83091.1, AKB83316.1 -> Mixed, incl. DNA modification, and Protein adenylylation
AKB81169.1, AKB81170.1, AKB81171.1, AKB81662.1, AKB81702.1 -> Endodeoxyribonuclease complex, and RecF-like
AKB81447.1, AKB81448.1, AKB81449.1, AKB81450.1, AKB81451.1 -> Mixed, incl. DNA translocase activity, and Isochorismatase-like
AKB80676.1, AKB80677.1, AKB80686.1, AKB80687.1, AKB80688.1, AKB80689.1 -> Mixed, incl. RecF-like, and Chromatin remodeling
AKB81664.1, AKB81665.1, AKB81666.1, AKB81667.1, AKB82358.1, AKB82787.1, AKB82788.1, AKB82789.1, AKB82790.1, AKB82986.1, AKB82987.1, AKB82988.1, AKB82990.1, AKB82991.1, AKB83544.1, AKB83545.1 -> TTHA1013/TTHA0281-like, and HicA superfamily
AKB81664.1, AKB81665.1, AKB81666.1, AKB81667.1, AKB82358.1, AKB82986.1, AKB82987.1, AKB82988.1, AKB82990.1, AKB82991.1 -> TTHA1013/TTHA0281-like, and HicA superfamily
AKB81664.1, AKB81665.1, AKB82986.1, AKB82990.1, AKB82991.1 -> HicB-like antitoxin of toxin-antitoxin system, and HicA superfamily
AKB84019.1, AKB84020.1, AKB84021.1, AKB84022.1, AKB84023.1 -> Mixed, incl. Core-binding (CB) domain, and Regulation of cellular component organization
AKB80926.1, AKB80927.1, AKB80928.1, AKB81718.1, AKB81777.1, AKB81778.1, AKB81940.1, AKB81941.1, AKB81942.1, AKB81943.1, AKB82019.1, AKB83431.1, AKB83814.1 -> Mixed, incl. Helix-turn-helix, HxlR type, and Thioesterase domain
AKB81718.1, AKB81940.1, AKB81941.1, AKB81942.1, AKB81943.1, AKB82019.1, AKB83431.1 -> Mixed, incl. Helix-turn-helix, HxlR type, and Anion-transporting ATPase
AKB80926.1, AKB80927.1, AKB80928.1, AKB81777.1, AKB81778.1, AKB83814.1 -> Mixed, incl. Thioesterase domain, and Antibiotic metabolic process
